Photosynthesis > photorespiration > glycine decarboxylase complex > aminomethyltransferase component T-protein
Setaria italica, MapMan bin assignment (PLAZA 5.0)

Identifier: 1.3.4.2
Parent bin: Photosynthesis > photorespiration > glycine decarboxylase complex

Genes assigned to this bin (1):
- Seita.7G243300
